Gut microbiome atlas model msp_0142: Peptidoglycan biosynthesis
Organism: Blautia sp. CAG:52 & SG-772 & sp. 2789STDY5834917 (metagenomic species pangenome msp_0142)
12 reactions.
The model file names no subsystems; reactions are grouped by the subsystem or pathway that their identifiers have in BiGG, VMH, KEGG or MetaCyc, so a group may be only a fragment of its pathway.

1. UDP-N-acetylmuramoyl-L-alanyl-D-glutamyl-L-lysine:alanyl-D-alanine, EC 6.3.2.10
   ATP + Ala-Ala + UDP-N-acetylmuramoyl-L-alanyl-D-glutamyl-L-lysine → ADP + Phosphate + H+ + UDP-N-acetylmuramoyl-L-alanyl-D-glutamyl-L-lysyl-D-alanyl-D-alanine  (cytosol)

2. UDP-N-acetylmuramoyl-L-alanyl-D-glutamyl-L-lysine:alanyl-D-alanine, EC 6.3.2.10
   ATP + Ala-Ala + UDP-N-acetylmuramoyl-L-alanyl-gamma-D-glutamyl-L-lysine → ADP + Phosphate + H+ + UDPMurAc(oyl-L-Ala-D-gamma-Glu-L-Lys-D-Ala-D-Ala)  (cytosol)

3. UDPMurAc(oyl-L-Ala-D-gamma-Glu-L-Lys-D-Ala-D-Ala):undecaprenyl-, EC 2.7.8.13
   Undecaprenylphosphate + UDPMurAc(oyl-L-Ala-D-gamma-Glu-L-Lys-D-Ala-D-Ala) ⇌ UMP + MurAc(oyl-L-Ala-D-gamma-Glu-L-Lys-D-Ala-D-Ala)-diphospho- undecaprenol  (cytosol)

4. UDPMurAc(oyl-L-Ala-D-gamma-Glu-L-Lys-D-Ala-D-Ala):undecaprenyl-, EC 2.7.8.13
   Undecaprenylphosphate + UDP-N-acetylmuramoyl-L-alanyl-D-glutamyl-6-carboxy-L-lysyl-D-alanyl- D-alanine ⇌ UMP + Undecaprenyl-diphospho-N-acetylmuramoyl-L-alanyl-D-glutamyl-meso-2-6-diaminopimeloyl-D-alanyl-D-alanine  (cytosol)

5. UDP-N-acetylglucosamine-N-acetylmuramyl-(pentapeptide)pyrophosphoryl-undecaprenol N-acetylglucosamine transferase, EC 2.4.1.227
   UDP-N-acetylglucosamine + Undecaprenyl-diphospho-N-acetylmuramoyl-L-alanyl-D-glutamyl-meso-2-6-diaminopimeloyl-D-alanyl-D-alanine ⇌ UDP + Undecaprenyl-diphospho-N-acetylmuramoyl--N-acetylglucosamine-L-ala-D-glu-meso-2-6-diaminopimeloyl-D-ala-D-ala  (cytosol)

6. UDP-N-acetylglucosamine-N-acetylmuramyl-(pentapeptide)pyrophosphoryl-undecaprenol N-acetylglucosamine transferase, EC 2.4.1.227
   UDP-N-acetylglucosamine + MurAc(oyl-L-Ala-D-gamma-Glu-L-Lys-D-Ala-D-Ala)-diphospho- undecaprenol ⇌ UDP + Undecaprenyl-diphospho-N-acetylmuramoyl-(N-acetylglucosamine)-L-alanyl-gamma-D-glutamyl-L-lysyl-D-alanyl-D-alanine  (cytosol)

7. Undecaprenyl-diphospho-N-acetylmuramoyl-(N-acetylglucosamine)-, EC 6.3.1.2
   ATP + NH3 + Undecaprenyl-diphospho-N-acetylmuramoyl-(N-acetylglucosamine)-L-alanyl-gamma-D-glutamyl-L-lysyl-D-alanyl-D-alanine → ADP + Phosphate + H+ + Undecaprenyl-diphospho-N-acetylmuramoyl-(N-acetylglucosamine)-L-alanyl-D-isoglutaminyl-L-lysyl-D-alanyl-D-alanine  (cytosol)

8. glycyl-tRNA:undecaprenyl-diphospho-N-acetylmuramoyl-(N-acetylglucosamine)-L-alanyl-D-isoglutaminyl-L-lysyl-D-alanyl-D-alanine N6-glycyltransferase, EC 2.3.2.-
   Undecaprenyl-diphospho-N-acetylmuramoyl-(N-acetylglucosamine)-L-alanyl-D-isoglutaminyl-L-lysyl-D-alanyl-D-alanine + Glycyl-tRNA(Gly) ⇌ tRNA(Gly) + Und-PP-MurNAc-(GlcNAc)-L-Ala-D-isoglutaminyl-L-Lys-(Gly)-D-Ala-D-Ala  (cytosol)

9. glycyl-tRNA:undecaprenyl-diphospho-N-acetylmuramoyl-(N-acetylglucosamine)-L-alanyl-D-isoglutaminyl-L-lysyl-(glycyl)-D-alanyl-D-alanine glycyltransferase, EC 2.3.2.-
   2 Glycyl-tRNA(Gly) + Und-PP-MurNAc-(GlcNAc)-L-Ala-D-isoglutaminyl-L-Lys-(Gly)-D-Ala-D-Ala ⇌ 2 tRNA(Gly) + Und-PP-MurNAc-(GlcNAc)-L-Ala-D-isoglutaminyl-L-Lys-(Gly)3-D-Ala-D-Ala  (cytosol)

10. L-alanyl-tRNA:undecaprenyl-diphospho-N-acetylmuramoyl-(N-acetylglucosamine)-L-alanyl-gamma-D-glutamyl-L-lysyl-D-alanyl-D-alanine N6-alanyltransferase, EC 2.3.2.10
   Undecaprenyl-diphospho-N-acetylmuramoyl-(N-acetylglucosamine)-L-alanyl-gamma-D-glutamyl-L-lysyl-D-alanyl-D-alanine + L-Alanyl-tRNA ⇌ tRNA(Ala) + Undecaprenyl-diphospho-N-acetylmuramoyl-(N-acetylglucosamine)-L-alanyl-gamma-D-glutamyl-L-lysyl-(L-alanyl)-D-alanyl-D-alanine  (cytosol)

11. ATP:undecaprenol phosphotransferase, EC 2.7.1.66
   ATP + Undecaprenol → ADP + Undecaprenylphosphate  (cytosol)

12. Undecaprenyl-diphosphate phosphohydrolase, EC 3.6.1.27
   H2O + Bactoprenyl diphosphate → Phosphate + H+ + Undecaprenylphosphate  (cytosol)